A KEGG organism pathway
Organism: Zunongwangia profunda (Prokaryotes > Bacteria > Bacteroidota > Zunongwangia)
Genes are placed on KEGG's reference pathway by orthology. The organism may not use every step.

Reactions:
* L-Asparagine => L-Aspartate. L-Asparagine + H2O <=> L-Aspartate + Ammonia (R00485, EC 3.5.1.1). Catalysed by L-asparaginase: ZPR_4547, ZPR_1789; L-asparaginase / beta-aspartyl-peptidase: ZPR_0296.
* 3-Cyano-L-alanine => gamma-Glutamyl-beta-cyanoalanine. 3-Cyano-L-alanine + L-Glutamate <=> gamma-Glutamyl-beta-cyanoalanine + H2O (R03970, EC 2.3.2.2). Catalysed by gamma-glutamyltranspeptidase / glutathione hydrolase: ZPR_2284, ZPR_4704.
* 3-Aminopropiononitrile => gamma-Glutamyl-beta-aminopropiononitrile. 3-Aminopropiononitrile + L-Glutamate <=> gamma-Glutamyl-beta-aminopropiononitrile + H2O (R03971, EC 2.3.2.2). Catalysed by gamma-glutamyltranspeptidase / glutathione hydrolase: ZPR_2284, ZPR_4704.
* Dhurrin => (S)-4-Hydroxymandelonitrile. Dhurrin + H2O <=> (S)-4-Hydroxymandelonitrile + beta-D-Glucose (R10035, EC 3.2.1.21). Catalysed by beta-glucosidase: ZPR_1023, ZPR_4173, ZPR_4395, ZPR_1602, ZPR_1604, ZPR_3690, ZPR_3503, ZPR_3036; beta-glucosidase: ZPR_2651.
* Glycine <=> L-Serine. 5,10-Methylenetetrahydrofolate + Glycine + H2O <=> Tetrahydrofolate + L-Serine (R00945, EC 2.1.2.1). Catalysed by glycine hydroxymethyltransferase: ZPR_1219.
* Prunasin => Mandelonitrile. Prunasin + H2O <=> Mandelonitrile + D-Glucose (R02558, EC 3.2.1.21). Catalysed by beta-glucosidase: ZPR_1023, ZPR_4173, ZPR_4395, ZPR_1602, ZPR_1604, ZPR_3690, ZPR_3503, ZPR_3036; beta-glucosidase: ZPR_2651.
* Amygdalin => Prunasin. Prunasin + D-Glucose <=> Amygdalin + H2O (R02985, EC 3.2.1.21). Catalysed by beta-glucosidase: ZPR_1023, ZPR_4173, ZPR_4395, ZPR_1602, ZPR_1604, ZPR_3690, ZPR_3503, ZPR_3036; beta-glucosidase: ZPR_2651.
* Lotaustralin => (2R)-2-Hydroxy-2-methylbutanenitrile. Lotaustralin + H2O <=> (2R)-2-Hydroxy-2-methylbutanenitrile + beta-D-Glucose (R10039, EC 3.2.1.21). Catalysed by beta-glucosidase: ZPR_1023, ZPR_4173, ZPR_4395, ZPR_1602, ZPR_1604, ZPR_3690, ZPR_3503, ZPR_3036; beta-glucosidase: ZPR_2651.
* Linamarin => Acetone cyanohydrin. Linamarin + H2O <=> Acetone cyanohydrin + beta-D-Glucose (R10040, EC 3.2.1.21). Catalysed by beta-glucosidase: ZPR_1023, ZPR_4173, ZPR_4395, ZPR_1602, ZPR_1604, ZPR_3690, ZPR_3503, ZPR_3036; beta-glucosidase: ZPR_2651.

Name of this pathway: Cyanoamino acid metabolism - Zunongwangia profunda
KEGG pathway zpr00460
Class: Metabolism > Metabolism of other amino acids
